Disorders in ketolysis
Organism: Mus musculus. WikiPathways WP5195.
This pathway was inferred from Homo sapiens pathway WP5195.gpml (WP5195_r141354) with a 100.0% conversion rate.
Classified as: succinyl-CoA:3-oxoacid transferase deficiency pathway; ketone bodies degradation pathway; classic metabolic pathway; beta-ketothiolase deficiency; cholesterol biosynthetic pathway

The disorders of Ketolysis pathway described the molecular mechanism utilized under starvation or fasting conditions. 
This pathway was inspired by Chapter 23 of the book of Blau, edition 4 (ISBN 3642403360 (978-3642403361)), Figure 23.3. 
For the ketone body pathway see: WP5175

Steps of the pathway (the order is not curated; it follows the arrows of the diagram):
1. Acetoacetate [mitochondrial matrix] <=> Acetoacetyl-CoA [mitochondrial matrix] (also taking part, side not shown in the drawing: Succinate [mitochondrial matrix], Succinyl-CoA [mitochondrial matrix]; catalysed by Oxct1 [mitochondrial matrix]; linked disease: Succinyl-CoA:3-oxoacid CoA transferase deficiency; Rhea 25483; PMID 9380443)
2. Acetoacetate [mitochondrial matrix] <=> 3-hydroxybutyric acid [mitochondrial matrix] (catalysed by Bdh1 [mitochondrial matrix]; Rhea 20524)
3. Acetoacetyl-CoA [mitochondrial matrix] + HSCoA [mitochondrial matrix] <=> Acetyl-CoA [mitochondrial matrix] (catalysed by Acat1 [mitochondrial matrix]; linked disease: Methylacetoacetyl-CoA thiolase deficiency; Rhea 21039)
4. Acetyl-CoA [mitochondrial matrix] => Acetoacetyl-CoA [mitochondrial matrix] (catalysed by Acat2 [mitochondrial matrix]; linked disease: Cytosolic acetoacetyl-CoA thiolase deficiency; Rhea 21037)
5. Acetoacetyl-CoA [mitochondrial matrix] + Acetyl-CoA [mitochondrial matrix] => HMG-CoA [mitochondrial matrix] (catalysed by Hmgcs1 [mitochondrial matrix]; Rhea 24406)
6. HMG-CoA [mitochondrial matrix] -> [Cholesterol synthesis] (dashed line)
7. HMG-CoA [mitochondrial matrix] -> [Cholesterol synthesis disorders] (dashed line)

Gene products (5): Acat1, Hmgcs1, Bdh1, Oxct1, Acat2

Small molecules: HSCoA, Succinyl-CoA, Succinate, Acetyl-CoA, HMG-CoA, Acetoacetate, 3-hydroxybutyric acid, Acetoacetyl-CoA

Linked pathways: Cholesterol synthesis; Cholesterol synthesis disorders
Diagram labels: Cytosol; Legend; Disease; Metabolite; Protein; Pathway; Mitochondrial matrix; Multistep process
Notes on components:
- HMG-CoA: referred to as β-Hydroxy-β-methylglutaryl-CoA in the book by Blau et al.
- Acat1: AKA Acetyl-CoA acetyltransferase
- Acat2: AKA Acetyl-CoA acetyltransferase
References:
- Fukao T et al. (1997) Enzymes of ketone body utilization in human tissues: protein and messenger RNA levels of succinyl-coenzyme A (CoA):3-ketoacid CoA transferase and mitochondrial and cytosolic acetoacetyl-CoA thiolases. Pediatr Res. PMID 9380443
- Blau, Nenad et al. (2014) Physician's Guide to the Diagnosis, Treatment, and Follow-Up of Inherited Metabolic Diseases ISBN: 978-3-642-40337-8.
- AMM, Morris (2012) Inborn metabolic diseases ISBN: 978-3-642-15720-2.